CDP-diacylglycerol biosynthesis in Dorea phocaeensis

Class: Phospholipid metabolism. Proteins placed by automatic annotation (unreviewed entries).

Sub-pathway: CDP-diacylglycerol from sn-glycerol 3-phosphate
Step 3 of 3: phosphatidate cytidylyltransferase (EC 2.7.7.41). Genes: G5A66_05040 (A0A850HI53)
  a 1,2-diacyl-sn-glycero-3-phosphate + CTP + H(+) = a CDP-1,2-diacyl-sn-glycerol + diphosphate [RHEA:16229]
